L-tryptophan biosynthesis in Crucibulum laeve

Class: Amino-acid biosynthesis. Proteins placed by automatic annotation (unreviewed entries).

Sub-pathway: L-tryptophan from chorismate
Step 4 of 5: indole-3-glycerol-phosphate synthase (EC 4.1.1.48); phosphoribosylanthranilate isomerase (EC 5.3.1.24); anthranilate synthase (EC 4.1.3.27). Genes: BDQ12DRAFT_685667 (A0A5C3LUZ6), BDQ12DRAFT_672991 (A0A5C3MJ71)
  1-(2-carboxyphenylamino)-1-deoxy-D-ribulose 5-phosphate + H(+) = (1S,2R)-1-C-(indol-3-yl)glycerol 3-phosphate + CO2 + H2O [RHEA:23476]
  N-(5-phospho-beta-D-ribosyl)anthranilate = 1-(2-carboxyphenylamino)-1-deoxy-D-ribulose 5-phosphate [RHEA:21540]
  chorismate + L-glutamine = anthranilate + pyruvate + L-glutamate + H(+) [RHEA:21732]
Step 5 of 5: tryptophan synthase (EC 4.2.1.20). Genes: BDQ12DRAFT_676070 (A0A5C3MCG7)
  (1S,2R)-1-C-(indol-3-yl)glycerol 3-phosphate + L-serine = D-glyceraldehyde 3-phosphate + L-tryptophan + H2O [RHEA:10532]

Not placed at a step:
Other members. Genes: BDQ12DRAFT_644903 (A0A5C3MC06)
